# Integrated stress response (ISR) signaling pathway - Corynebacterium matruchotii
KEGG pathway cmat04156
Organism: Corynebacterium matruchotii (Prokaryotes > Bacteria > Actinomycetota > Corynebacterium)
The steps and any description are KEGG's general ones. This genome's genes are matched to them by orthology.
Only part of this genome's gene assignments is listed here.
Class: Cellular Processes > Cell growth and death

[Genes]
  dnaK (HBA49_05595): molecular chaperone DnaK [K04043]
  groL (HBA49_05070): chaperonin GroEL [K04077; EC 5.6.1.7]
  groL (HBA49_09470): chaperonin GroEL [K04077; EC 5.6.1.7]
